A KEGG organism pathway
Organism: Acetivibrio saccincola (Prokaryotes > Bacteria > Clostridia > Acetivibrio)
Derived from the reference map by orthology, which does not show that the pathway is active here.

## Genes
lytC1 (HVS_07330): N-acetylmuramoyl-L-alanine amidase LytC precursor [K01448; EC 3.5.1.28]
cwlD (HVS_12890): Germination-specific N-acetylmuramoyl-L-alanine amidase precursor [K01448; EC 3.5.1.28]
lytC2 (HVS_11665): N-acetylmuramoyl-L-alanine amidase LytC precursor [K01448; EC 3.5.1.28]
htrB1 (HVS_11065): Serine protease Do-like HtrB [K04771; EC 3.4.21.107]

This pathway is Cationic antimicrobial peptide (CAMP) resistance - Acetivibrio saccincola.
KEGG pathway hsc01503
Class: Human Diseases > Drug resistance: antimicrobial
